A KEGG organism pathway
Organism: Mycolicibacterium wolinskyi str. Jessa 2025
The steps and any description are KEGG's general ones. This genome's genes are matched to them by orthology.
Only part of this genome's gene assignments is listed here.

## Reactions
- Long-chain acyl-[acyl-carrier protein] + Malonyl-[acyl-carrier protein] => Long-chain 3-oxoacyl-[acyl-carrier protein]. Long-chain acyl-[acyl-carrier protein] + Malonyl-[acyl-carrier protein] <=> Long-chain 3-oxoacyl-[acyl-carrier protein] + CO2 + Acyl-carrier protein (R13258, EC 2.3.1.293). Catalysed by meromycolic acid 3-oxoacyl-[acyl-carrier protein] synthase I: kasA (ACOI2T_13470).
- Long-chain (3R)-3-hydroxyacyl-[acyl-carrier protein] => Long-chain trans-2-enoyl-[acyl-carrier protein]. Long-chain (3R)-3-hydroxyacyl-[acyl-carrier protein] <=> Long-chain trans-2-enoyl-[acyl-carrier protein] + H2O (R13260, EC 4.2.1.-). Catalysed by meromycolic acid (3R)-3-hydroxyacyl-[acyl-carrier protein] dehydratase HadA: hadA (ACOI2T_29825); meromycolic acid (3R)-3-hydroxyacyl-[acyl-carrier protein] dehydratase HadB: hadB (ACOI2T_29820).
- Long-chain trans-2-enoyl-[acyl-carrier protein] => Long-chain acyl-[acyl-carrier protein]. Long-chain acyl-[acyl-carrier protein] + NAD+ <=> Long-chain trans-2-enoyl-[acyl-carrier protein] + NADH + H+ (R13261, EC 1.3.1.118). Catalysed by meromycolic acid enoyl-[acyl-carrier protein] reductase: inhA (ACOI2T_18950).
- Very-long-chain acyl-[acyl-carrier protein] + Malonyl-[acyl-carrier protein] => Very-long-chain 3-oxoacyl-[acyl-carrier protein]. Very-long-chain acyl-[acyl-carrier protein] + Malonyl-[acyl-carrier protein] <=> Very-long-chain 3-oxoacyl-[acyl-carrier protein] + CO2 + Acyl-carrier protein (R13262, EC 2.3.1.293). Catalysed by meromycolic acid 3-oxoacyl-[acyl-carrier protein] synthase I: kasA.
- Very-long-chain 3-oxoacyl-[acyl-carrier protein] => Very-long-chain (3R)-3-hydroxyacyl-[acyl-carrier protein]. Very-long-chain (3R)-3-hydroxyacyl-[acyl-carrier protein] + NADP+ <=> Very-long-chain 3-oxoacyl-[acyl-carrier protein] + NADPH + H+ (R13263, EC 1.1.1.-). Catalysed by meromycolic acid 3-oxoacyl-[acyl-carrier protein] reductase: fabG1 (ACOI2T_18955).
- Very-long-chain (3R)-3-hydroxyacyl-[acyl-carrier protein] => Very-long-chain trans-2-enoyl-[acyl-carrier protein]. Very-long-chain (3R)-3-hydroxyacyl-[acyl-carrier protein] <=> Very-long-chain trans-2-enoyl-[acyl-carrier protein] + H2O (R13264, EC 4.2.1.-). Catalysed by meromycolic acid (3R)-3-hydroxyacyl-[acyl-carrier protein] dehydratase HadA: hadA; meromycolic acid (3R)-3-hydroxyacyl-[acyl-carrier protein] dehydratase HadB: hadB.
- Very-long-chain trans-2-enoyl-[acyl-carrier protein] => Very-long-chain acyl-[acyl-carrier protein]. Very-long-chain acyl-[acyl-carrier protein] + NAD+ <=> Very-long-chain trans-2-enoyl-[acyl-carrier protein] + NADH + H+ (R13265, EC 1.3.1.118). Catalysed by meromycolic acid enoyl-[acyl-carrier protein] reductase: inhA.
- Ultra-long-chain mono-unsaturated acyl-[acyl-carrier protein] + Malonyl-[acyl-carrier protein] => Ultra-long-chain mono-unsaturated 3-oxo-fatty acyl-[acyl-carrier protein]. Ultra-long-chain mono-unsaturated acyl-[acyl-carrier protein] + Malonyl-[acyl-carrier protein] <=> Ultra-long-chain mono-unsaturated 3-oxo-fatty acyl-[acyl-carrier protein] + CO2 + Acyl-carrier protein (R13266, EC 2.3.1.293). Catalysed by meromycolic acid 3-oxoacyl-[acyl-carrier protein] synthase I: kasA.
- Ultra-long-chain mono-unsaturated 3-oxo-fatty acyl-[acyl-carrier protein] => Ultra-long-chain mono-unsaturated (3R)-3-hydroxyacyl-[acyl-carrier protein]. Ultra-long-chain mono-unsaturated (3R)-3-hydroxyacyl-[acyl-carrier protein] + NADP+ <=> Ultra-long-chain mono-unsaturated 3-oxo-fatty acyl-[acyl-carrier protein] + NADPH + H+ (R13267, EC 1.1.1.-). Catalysed by meromycolic acid 3-oxoacyl-[acyl-carrier protein] reductase: fabG1.
- Ultra-long-chain mono-unsaturated (3R)-3-hydroxyacyl-[acyl-carrier protein] => Ultra-long-chain mono-unsaturated trans-2-enoyl-[acyl-carrier protein]. Ultra-long-chain mono-unsaturated (3R)-3-hydroxyacyl-[acyl-carrier protein] <=> Ultra-long-chain mono-unsaturated trans-2-enoyl-[acyl-carrier protein] + H2O (R13268, EC 4.2.1.-). Catalysed by meromycolic acid (3R)-3-hydroxyacyl-[acyl-carrier protein] dehydratase HadA: hadA; meromycolic acid (3R)-3-hydroxyacyl-[acyl-carrier protein] dehydratase HadB: hadB.
- Ultra-long-chain mono-unsaturated trans-2-enoyl-[acyl-carrier protein] => Ultra-long-chain mono-unsaturated acyl-[acyl-carrier protein]. Ultra-long-chain mono-unsaturated acyl-[acyl-carrier protein] + NAD+ <=> Ultra-long-chain mono-unsaturated trans-2-enoyl-[acyl-carrier protein] + NADH + H+ (R13269, EC 1.3.1.118). Catalysed by meromycolic acid enoyl-[acyl-carrier protein] reductase: inhA.
- Ultra-long-chain di-unsaturated 3-oxo-fatty acyl-[acyl-carrier protein] => Ultra-long-chain di-unsaturated (3R)-3-hydroxyacyl-[acyl-carrier protein]. Ultra-long-chain di-unsaturated (3R)-3-hydroxyacyl-[acyl-carrier protein] + NADP+ <=> Ultra-long-chain di-unsaturated 3-oxo-fatty acyl-[acyl-carrier protein] + NADPH + H+ (R13271, EC 1.1.1.-). Catalysed by meromycolic acid 3-oxoacyl-[acyl-carrier protein] reductase: fabG1.
- Ultra-long-chain di-unsaturated (3R)-3-hydroxyacyl-[acyl-carrier protein] => Ultra-long-chain di-unsaturated trans-2-enoyl-[acyl-carrier protein]. Ultra-long-chain di-unsaturated (3R)-3-hydroxyacyl-[acyl-carrier protein] <=> Ultra-long-chain di-unsaturated trans-2-enoyl-[acyl-carrier protein] + H2O (R13272, EC 4.2.1.-). Catalysed by meromycolic acid (3R)-3-hydroxyacyl-[acyl-carrier protein] dehydratase HadB: hadB.
- Ultra-long-chain di-unsaturated trans-2-enoyl-[acyl-carrier protein] => Ultra-long-chain di-unsaturated acyl-[acyl-carrier protein]. Ultra-long-chain di-unsaturated acyl-[acyl-carrier protein] + NAD+ <=> Ultra-long-chain di-unsaturated trans-2-enoyl-[acyl-carrier protein] + NADH + H+ (R13273, EC 1.3.1.118). Catalysed by meromycolic acid enoyl-[acyl-carrier protein] reductase: inhA.

This pathway is Mycolic acid biosynthesis - Mycolicibacterium wolinskyi str. Jessa 2025.
KEGG pathway mwj00074
Class: Metabolism > Lipid metabolism
